Organism: Anaerospora hongkongensis. Proteins placed by automatic annotation (unreviewed entries).

Sub-pathway: 5-aminolevulinate from L-glutamyl-tRNA(Glu)
Step 1 of 2: glutamyl-tRNA reductase (EC 1.2.1.70). Genes: hemA (EV210_12416, A0A4R1PLR0)
  (S)-4-amino-5-oxopentanoate + tRNA(Glu) + NADP(+) = L-glutamyl-tRNA(Glu) + NADPH + H(+) [RHEA:12344]
Step 2 of 2: glutamate-1-semialdehyde 2,1-aminomutase (EC 5.4.3.8). Genes: hemL (EV210_12420, A0A4V2Q7J6)
  (S)-4-amino-5-oxopentanoate = 5-aminolevulinate [RHEA:14265]

Sub-pathway: coproporphyrinogen-III from 5-aminolevulinate
Step 1 of 4: porphobilinogen synthase (EC 4.2.1.24). Genes: EV210_12419 (A0A4R1PP35)
  2 5-aminolevulinate = porphobilinogen + 2 H2O + H(+) [RHEA:24064]

Pathway: protoporphyrin-IX biosynthesis (porphyrin-containing compound metabolism) in Anaerospora hongkongensis.
